Fatty acid beta-oxidation in Bacillus taeanensis

Class: Lipid metabolism. Proteins placed by automatic annotation (unreviewed entries).

Member: 3-hydroxyacyl-CoA dehydrogenase (EC 1.1.1.35). Genes: DS031_00415 (A0A366XXX3)
  a (3S)-3-hydroxyacyl-CoA + NAD(+) = a 3-oxoacyl-CoA + NADH + H(+) [RHEA:22432]
